A KEGG organism pathway
Organism: Streptomyces longhuiensis (Prokaryotes > Bacteria > Actinomycetota > Streptomyces)
Projected from a reference pathway through KEGG orthologs, so not all of it need apply to this organism.

## Reactions
  L-Tyrosine => L-Tyrosyl-tRNA(Tyr). ATP + L-Tyrosine + tRNA(Tyr) <=> AMP + Diphosphate + L-Tyrosyl-tRNA(Tyr) (R02918, EC 6.1.1.1). Catalysed by tyrosyl-tRNA synthetase: tyrS (LGI35_12660).
  L-Alanine => L-Alanyl-tRNA. ATP + L-Alanine + tRNA(Ala) <=> AMP + Diphosphate + L-Alanyl-tRNA (R03038, EC 6.1.1.7). Catalysed by alanyl-tRNA synthetase: alaS (LGI35_10640).
  L-Arginine => L-Arginyl-tRNA(Arg). ATP + L-Arginine + tRNA(Arg) <=> AMP + Diphosphate + L-Arginyl-tRNA(Arg) (R03646, EC 6.1.1.19). Catalysed by arginyl-tRNA synthetase: argS (LGI35_25545), LGI35_29375.
  L-Asparaginyl-tRNA(Asn) => L-Aspartyl-tRNA(Asn). L-Asparaginyl-tRNA(Asn) + L-Glutamate + Orthophosphate + ADP <=> L-Aspartyl-tRNA(Asn) + L-Glutamine + ATP + H2O (R04212, EC 6.3.5.6). Catalysed by aspartyl-tRNA(Asn)/glutamyl-tRNA(Gln) amidotransferase subunit A: LGI35_03345, LGI35_18480, LGI35_23760, gatA (LGI35_30125); aspartyl-tRNA(Asn)/glutamyl-tRNA(Gln) amidotransferase subunit B: gatB (LGI35_30135); aspartyl-tRNA(Asn)/glutamyl-tRNA(Gln) amidotransferase subunit C: gatC (LGI35_30120).
  L-Cysteine => L-Cysteinyl-tRNA(Cys). ATP + L-Cysteine + tRNA(Cys) <=> AMP + Diphosphate + L-Cysteinyl-tRNA(Cys) (R03650, EC 6.1.1.16). Catalysed by cysteinyl-tRNA synthetase: cysS (LGI35_21620).
  Glutaminyl-tRNA => L-Glutamyl-tRNA(Gln). Glutaminyl-tRNA + L-Glutamate + Orthophosphate + ADP <=> L-Glutamyl-tRNA(Gln) + L-Glutamine + ATP + H2O (R03905, EC 6.3.5.7). Catalysed by aspartyl-tRNA(Asn)/glutamyl-tRNA(Gln) amidotransferase subunit A: LGI35_03345, LGI35_18480, LGI35_23760, gatA; aspartyl-tRNA(Asn)/glutamyl-tRNA(Gln) amidotransferase subunit B: gatB; aspartyl-tRNA(Asn)/glutamyl-tRNA(Gln) amidotransferase subunit C: gatC.
  Glycine => Glycyl-tRNA(Gly). ATP + Glycine + tRNA(Gly) <=> AMP + Diphosphate + Glycyl-tRNA(Gly) (R03654, EC 6.1.1.14). Catalysed by glycyl-tRNA synthetase: LGI35_16510.
  L-Histidine => L-Histidyl-tRNA(His). ATP + L-Histidine + tRNA(His) <=> AMP + Diphosphate + L-Histidyl-tRNA(His) (R03655, EC 6.1.1.21). Catalysed by histidyl-tRNA synthetase: hisS (LGI35_10675).
  L-Isoleucine => L-Isoleucyl-tRNA(Ile). ATP + L-Isoleucine + tRNA(Ile) <=> AMP + Diphosphate + L-Isoleucyl-tRNA(Ile) (R03656, EC 6.1.1.5). Catalysed by isoleucyl-tRNA synthetase: ileS (LGI35_14285).
  L-Leucine => L-Leucyl-tRNA. ATP + L-Leucine + tRNA(Leu) <=> AMP + Diphosphate + L-Leucyl-tRNA (R03657, EC 6.1.1.4). Catalysed by leucyl-tRNA synthetase: leuS (LGI35_16815).
  L-Lysine => L-Lysyl-tRNA. ATP + L-Lysine + tRNA(Lys) <=> AMP + Diphosphate + L-Lysyl-tRNA (R03658, EC 6.1.1.6). Catalysed by lysyl-tRNA synthetase, class I: lysS (LGI35_25550); lysyl-tRNA synthetase, class II: LGI35_08150, LGI35_14775, LGI35_25105.
  L-Methionine => L-Methionyl-tRNA. ATP + L-Methionine + tRNA(Met) <=> AMP + Diphosphate + L-Methionyl-tRNA (R03659, EC 6.1.1.10). Catalysed by methionyl-tRNA synthetase: metG (LGI35_23685).
  L-Methionyl-tRNA + 10-Formyltetrahydrofolate <=> Tetrahydrofolate + N-Formylmethionyl-tRNA (R03940, EC 2.1.2.9). Catalysed by methionyl-tRNA formyltransferase: fmt (LGI35_10505).
  L-Phenylalanine => L-Phenylalanyl-tRNA(Phe). ATP + L-Phenylalanine + tRNA(Phe) <=> AMP + Diphosphate + L-Phenylalanyl-tRNA(Phe) (R03660, EC 6.1.1.20). Catalysed by phenylalanyl-tRNA synthetase alpha chain: pheS (LGI35_11140); phenylalanyl-tRNA synthetase beta chain: pheT (LGI35_11135).
  L-Proline => L-Prolyl-tRNA(Pro). ATP + L-Proline + tRNA(Pro) <=> AMP + Diphosphate + L-Prolyl-tRNA(Pro) (R03661, EC 6.1.1.15). Catalysed by prolyl-tRNA synthetase: proS (LGI35_30745), LGI35_31110.
  L-Serine => L-Seryl-tRNA(Ser). ATP + L-Serine + tRNA(Ser) <=> AMP + Diphosphate + L-Seryl-tRNA(Ser) (R03662, EC 6.1.1.11). Catalysed by seryl-tRNA synthetase: serS (LGI35_22870).
  L-Threonine => L-Threonyl-tRNA(Thr). ATP + L-Threonine + tRNA(Thr) <=> AMP + Diphosphate + L-Threonyl-tRNA(Thr) (R03663, EC 6.1.1.3). Catalysed by threonyl-tRNA synthetase: thrS (LGI35_07705), thrS (LGI35_10790).
  L-Tryptophan => L-Tryptophanyl-tRNA(Trp). ATP + L-Tryptophan + tRNA(Trp) <=> AMP + Diphosphate + L-Tryptophanyl-tRNA(Trp) (R03664, EC 6.1.1.2). Catalysed by tryptophanyl-tRNA synthetase: trpS (LGI35_25425), trpS (LGI35_27075).
  L-Valine => L-Valyl-tRNA(Val). ATP + L-Valine + tRNA(Val) <=> AMP + Diphosphate + L-Valyl-tRNA(Val) (R03665, EC 6.1.1.9). Catalysed by valyl-tRNA synthetase: LGI35_17015.
  L-Aspartate => L-Aspartyl-tRNA(Asp). tRNA(Asp) + L-Aspartate + ATP <=> L-Aspartyl-tRNA(Asp) + Diphosphate + AMP (R05577, EC 6.1.1.12). Catalysed by aspartyl-tRNA synthetase: aspS (LGI35_23670).
  L-Glutamate => L-Glutamyl-tRNA(Glu). tRNA(Glu) + L-Glutamate + ATP <=> L-Glutamyl-tRNA(Glu) + Diphosphate + AMP (R05578, EC 6.1.1.17). Catalysed by glutamyl-tRNA synthetase: gltX (LGI35_30460).
  L-Serine => L-Seryl-tRNA(Sec). ATP + L-Serine + tRNA(Sec) <=> AMP + Diphosphate + L-Seryl-tRNA(Sec) (R08218, EC 6.1.1.11). Catalysed by seryl-tRNA synthetase: serS.
  L-Seryl-tRNA(Sec) => L-Selenocysteinyl-tRNA(Sec). L-Seryl-tRNA(Sec) + Selenophosphoric acid <=> L-Selenocysteinyl-tRNA(Sec) + Orthophosphate (R08219, EC 2.9.1.1). Catalysed by L-seryl-tRNA(Ser) seleniumtransferase: LGI35_37175.

Name of this pathway: Aminoacyl-tRNA biosynthesis - Streptomyces longhuiensis
KEGG pathway slon00970
Class: Genetic Information Processing > Translation
